Phosphatidylethanolamine biosynthesis in Candidatus Pseudothioglobus singularis PS1

Class: Phospholipid metabolism. Proteins placed by automatic annotation (unreviewed entries).

Sub-pathway: phosphatidylethanolamine from CDP-diacylglycerol
Step 2 of 2: phosphatidylserine decarboxylase (EC 4.1.1.65). Genes: psd (W908_06260, A0A0M4LQ86)
  a 1,2-diacyl-sn-glycero-3-phospho-L-serine + H(+) = a 1,2-diacyl-sn-glycero-3-phosphoethanolamine + CO2 [RHEA:20828]
